7-cyano-7-deazaguanine biosynthesis in Pseudoalteromonas piscicida

Class: Purine metabolism. Proteins placed by automatic annotation (unreviewed entries).

Member: 6-carboxytetrahydropterin synthase (EC 4.1.2.50). Genes: CEX98_07640 (A0A2A5JS81)
  7,8-dihydroneopterin 3'-triphosphate + H2O = 6-carboxy-5,6,7,8-tetrahydropterin + triphosphate + acetaldehyde + 2 H(+) [RHEA:27966]
Member: 7-carboxy-7-deazaguanine synthase (EC 4.3.99.3). Genes: queE (CEX98_13125, A0A2A5JP63)
  6-carboxy-5,6,7,8-tetrahydropterin + H(+) = 7-carboxy-7-carbaguanine + NH4(+) [RHEA:27974]
Member: 7-cyano-7-deazaguanine synthase (EC 6.3.4.20). Genes: queC (CEX98_13130, A0A2A5JP66)
  7-carboxy-7-carbaguanine + NH4(+) + 2 ATP = 7-cyano-7-carbaguanine + 2 AMP + 2 diphosphate + 2 H(+) [RHEA:27982]
